A KEGG organism pathway
Organism: Meiothermus ruber DSM 1279 (Prokaryotes > Bacteria > Deinococcota > Meiothermus)
Projected from a reference pathway through KEGG orthologs, so not all of it need apply to this organism.

Reactions:
- Nicotinate D-ribonucleotide <=> Deamino-NAD+. ATP + Nicotinate D-ribonucleotide <=> Diphosphate + Deamino-NAD+ (R03005, EC 2.7.7.1). Catalysed by bifunctional NMN adenylyltransferase/nudix hydrolase: K649_08305.
- Succinate semialdehyde => Succinate. Succinate semialdehyde + NAD+ + H2O <=> Succinate + NADH + H+ (R00713, EC 1.2.1.16). Catalysed by succinate-semialdehyde dehydrogenase / glutarate-semialdehyde dehydrogenase: K649_00335, gabD2 (K649_05200).
- Succinate semialdehyde => Succinate. Succinate semialdehyde + NADP+ + H2O <=> Succinate + NADPH + H+ (R00714, EC 1.2.1.16, 1.2.1.79). Catalysed by succinate-semialdehyde dehydrogenase / glutarate-semialdehyde dehydrogenase: K649_00335, gabD2.
- Nicotinate D-ribonucleotide => Nicotinate D-ribonucleoside. Nicotinate D-ribonucleotide + H2O <=> Nicotinate D-ribonucleoside + Orthophosphate (R03346, EC 3.1.3.5). Catalysed by 5'/3'-nucleotidase: surE (K649_05150), K649_05665; 5'-nucleotidase / UDP-sugar diphosphatase: K649_09310.
- Nicotinate D-ribonucleoside <=> Nicotinate. Nicotinate D-ribonucleoside + Orthophosphate <=> Nicotinate + alpha-D-Ribose 1-phosphate + H+ (R02295, EC 2.4.2.1). Catalysed by purine-nucleoside phosphorylase: K649_14045; purine-nucleoside phosphorylase: deoD (K649_07785).
- Nicotinamide D-ribonucleotide <=> NAD+. ATP + Nicotinamide D-ribonucleotide <=> Diphosphate + NAD+ (R00137, EC 2.7.7.1). Catalysed by bifunctional NMN adenylyltransferase/nudix hydrolase: K649_08305.
- NAD+ => Nicotinamide. NAD+ + Histone N6-acetyl-L-lysine + H2O <=> Nicotinamide + Histone-L-lysine + O-Acetyl-ADP-ribose + H+ (R10633, EC 2.3.1.286). Catalysed by NAD-dependent protein deacetylase/lipoamidase: K649_12350.
- NAD+ => Nicotinamide. NAD+ + Protein N6-acetyl-L-lysine + H2O <=> Nicotinamide + Protein lysine + O-Acetyl-ADP-ribose + H+ (R10634, EC 2.3.1.286). Catalysed by NAD-dependent protein deacetylase/lipoamidase: K649_12350.
- NAD+ <=> NADP+. NADPH + NAD+ + H+ <=> NADP+ + NADH + H+ (R13176, EC 7.1.1.1). Catalysed by proton-translocating NAD(P)+ transhydrogenase subunit alpha: K649_13080, K649_13085; proton-translocating NAD(P)+ transhydrogenase subunit beta: K649_13090.
- Nicotinamide D-ribonucleotide <=> Nicotinamide. Nicotinamide D-ribonucleotide + Diphosphate <=> Nicotinamide + 5-Phospho-alpha-D-ribose 1-diphosphate (R01271, EC 2.4.2.12). Catalysed by nicotinamide phosphoribosyltransferase: K649_08300.
- Nicotinamide D-ribonucleotide => Nicotinamide-beta-riboside. Nicotinamide D-ribonucleotide + H2O <=> Nicotinamide-beta-riboside + Orthophosphate (R02323, EC 3.1.3.5). Catalysed by 5'/3'-nucleotidase: surE, K649_05665; 5'-nucleotidase / UDP-sugar diphosphatase: K649_09310.
- Nicotinamide-beta-riboside <=> Nicotinamide. Nicotinamide-beta-riboside + Orthophosphate <=> Nicotinamide + alpha-D-Ribose 1-phosphate (R02294, EC 2.4.2.1). Catalysed by purine-nucleoside phosphorylase: K649_14045; purine-nucleoside phosphorylase: deoD.

The pathway described above: Nicotinate and nicotinamide metabolism - Meiothermus ruber DSM 1279
KEGG pathway mre00760
Class: Metabolism > Metabolism of cofactors and vitamins
